Pyrimidine synthesis in Parabacteroides gordonii DSM 23371
Subsystem of AGORA2 Parabacteroides gordonii DSM 23371, a genome-scale metabolic model of Parabacteroides gordonii DSM 23371, version 2.01. It holds 13 reactions and 20 genes.
Reactions are grouped by the subsystem they have in other AGORA2 strains.

1. Carbamoyl-Phosphate Synthase (Glutamine-Hydrolysing) (CBPS), EC 6.3.5.5
   2 ATP + L-glutamine + Water + Bicarbonate => 2 ADP + Carbamoyl phosphate + L-glutamate + 2 proton + hydrogenphosphate  (cytoplasm)
   Genes: g.207225.CDS.5336

2. aspartate carbamoyltransferase (ASPCT), EC 2.1.3.2
   L-aspartate + Carbamoyl phosphate => N-Carbamoyl-L-aspartate + proton + hydrogenphosphate  (cytoplasm)
   Genes: g.207225.CDS.5185 or g.207225.CDS.5266

3. Dihydroorotase (DHORTS), EC 3.5.2.3
   (S)-dihydroorotate + Water <=> N-Carbamoyl-L-aspartate + proton  (cytoplasm)
   Genes: g.207225.CDS.2677 or g.207225.CDS.706

4. CTP Synthase (Glutamine) (CTPS2), EC 6.3.4.2
   ATP + L-glutamine + Water + UTP => ADP + CTP + L-glutamate + 2 proton + hydrogenphosphate  (cytoplasm)
   Genes: g.207225.CDS.5336 or g.207225.CDS.3368

5. dihydoorotic acid dehydrogenase (quinone8) (DHORD2), EC 1.3.5.2
   (S)-dihydroorotate + Ubiquinone-8 => Orotate + Ubiquinol-8  (cytoplasm)
   Genes: (g.207225.CDS.28 and g.207225.CDS.574) or g.207225.CDS.3547

6. Orotidine-5-phosphate pyrophosphate phosphoribosyltransferase (OROTPT), EC 2.4.2.10
   Orotate + 5-Phospho-alpha-D-ribose 1-diphosphate => Orotidine 5-phosphate + Diphosphate  (cytoplasm)
   Genes: g.207225.CDS.177 or g.207225.CDS.4711 or g.207225.CDS.3255

7. Orotidine-5-Phosphate Decarboxylase (OMPDC), EC 4.1.1.23
   proton + Orotidine 5-phosphate => Carbon dioxide + UMP  (cytoplasm)
   Genes: g.207225.CDS.2654

8. dihydroorotic acid (menaquinone-8) (DHORD5), EC 1.3.5.2
   (S)-dihydroorotate + Menaquinone 8 => Menaquinol 8 + Orotate  (cytoplasm)
   Genes: (g.207225.CDS.28 and g.207225.CDS.574) or g.207225.CDS.3547

9. thymidine kinase GTPThymidine (TMDK2), EC 2.7.1.21
   GTP + Thymidine => dTMP + GDP + proton  (cytoplasm)

10. Uridine Kinase (ATP:Uridine) (URIK1), EC 2.7.1.213, 2.7.1.48
   ATP + Uridine => ADP + proton + UMP  (cytoplasm)
   Genes: g.207225.CDS.1893

11. uridine kinase (GTP:Uridine) (URIK2), EC 2.7.1.48
   GTP + Uridine => GDP + proton + UMP  (cytoplasm)
   Genes: g.207225.CDS.1893

12. uridine kinase (ITP:Uridine) (URIK3), EC 2.7.1.48
   ITP(3-) + Uridine => proton + IDP(3-) + UMP  (cytoplasm)
   Genes: g.207225.CDS.1893

13. yUMP synthetase (YUMPS), EC 4.2.1.70
   alpha-D-Ribose 5-phosphate + uracil <=> Water + Pseudouridine 5-phosphate  (cytoplasm)
   Genes: (g.207225.CDS.3496 and g.207225.CDS.1410) or (g.207225.CDS.4172 and unknown genes and g.207225.CDS.2855 and g.207225.CDS.4192 and g.207225.CDS.834)

Genes: g.207225.CDS.5185, g.207225.CDS.5266, g.207225.CDS.5336, g.207225.CDS.3368, g.207225.CDS.28, g.207225.CDS.574, g.207225.CDS.3547, g.207225.CDS.2677, g.207225.CDS.706, g.207225.CDS.2654, g.207225.CDS.177, g.207225.CDS.4711, g.207225.CDS.3255, g.207225.CDS.1893, g.207225.CDS.3496, g.207225.CDS.1410, g.207225.CDS.4172, g.207225.CDS.2855, g.207225.CDS.4192, g.207225.CDS.834